Set: KEGG_FRUCTOKINASE
Species: Populus trichocarpa
Database: PlantGSEA
Description: fructokinase

Genes (7):
- Potri.007G129700
- Potri.012G132700
- Potri.019G063600
- Potri.015G134900
- Potri.004G089300
- Potri.017G126300
- Potri.017G029000
